Pathway: Two-component system - Nakamurella sp. PAMC28650
KEGG pathway naka02020
Organism: Nakamurella sp. PAMC28650 (Prokaryotes > Bacteria > Actinomycetota > Nakamurella)
Projected from a reference pathway through KEGG orthologs, so not all of it need apply to this organism.
Class: Environmental Information Processing > Signal transduction

## Interactions and regulation (reference wiring, genes placed by orthology)
Key: -> activation, -| inhibition, => induced expression, =| repressed expression, --- binding, -+- dissociation, ..> indirect effect, -/- lost interaction, ... state change.
Orthophosphate is linked to H7F38_25325 [senX3] (relation type not given)
H7F38_10995 [kdpE] => kdpA; kdpB; kdpC
CO is linked to H7F38_14155 [devS]/H7F38_18885 [devS] (relation type not given)
Nitric oxide is linked to H7F38_14155 [devS]/H7F38_18885 [devS] (relation type not given)

## Genes
H7F38_01005: NAD-dependent malic enzyme [K00027; EC 1.1.1.38]
H7F38_24775: NAD-dependent malic enzyme [K00027; EC 1.1.1.38]
H7F38_13035: cytochrome ubiquinol oxidase subunit I [K00425; EC 7.1.1.7]
cydB (H7F38_13040): cytochrome d ubiquinol oxidase subunit II [K00426; EC 7.1.1.7]
H7F38_12950: acetyl-CoA C-acetyltransferase [K00626; EC 2.3.1.9]
H7F38_14530: thiolase domain-containing protein [K00626; EC 2.3.1.9]
H7F38_15575: acetyl-CoA C-acyltransferase [K00626; EC 2.3.1.9]
H7F38_15840: acetyl-CoA C-acetyltransferase [K00626; EC 2.3.1.9]
H7F38_24175: thiolase family protein [K00626; EC 2.3.1.9]
H7F38_15485: [protein-PII] uridylyltransferase [K00990; EC 2.7.7.59]
H7F38_03015: glycoside hydrolase family 6 protein [K01179; EC 3.2.1.4]
H7F38_07415: glycoside hydrolase family 5 protein [K01179; EC 3.2.1.4]
kdpA (H7F38_10975): potassium-transporting ATPase potassium-binding subunit [K01546]
kdpB (H7F38_10980): potassium-transporting ATPase subunit KdpB [K01547; EC 7.2.2.6]
kdpC (H7F38_10985): potassium-transporting ATPase KdpC subunit [K01548]
H7F38_01130: CoA ester lyase [K01644; EC 4.1.3.34]
glnA (H7F38_15105): type I glutamate--ammonia ligase [K01915; EC 6.3.1.2]
glnA (H7F38_20025): type I glutamate--ammonia ligase [K01915; EC 6.3.1.2]
H7F38_20125: glutamine synthetase III [K01915; EC 6.3.1.2]
H7F38_20580: glutamine synthetase [K01915; EC 6.3.1.2]
H7F38_25015: glutamine synthetase [K01915; EC 6.3.1.2]
pstS (H7F38_00290): phosphate ABC transporter substrate-binding protein PstS [K02040]
H7F38_17520: heme A synthase [K02259; EC 1.17.99.9]
tadA (H7F38_07600): Flp pilus assembly complex ATPase component TadA [K02283; EC 7.4.2.8]
H7F38_20825: CpaF family protein [K02283; EC 7.4.2.8]
dnaA (H7F38_03745): chromosomal replication initiator protein [K02313]
H7F38_20905: hypothetical protein [K02651]
H7F38_18145: trypsin-like peptidase domain-containing protein [K04771; EC 3.4.21.107]
uraH (H7F38_02230): hydroxyisourate hydrolase [K07127; EC 3.5.2.17]
H7F38_18170: D-alanyl-D-alanine carboxypeptidase family protein [K07260; EC 3.4.17.14]
H7F38_19440: HAMP domain-containing histidine kinase [K07653; EC 2.7.13.3]
H7F38_22490: HAMP domain-containing histidine kinase [K07654; EC 2.7.13.3]
H7F38_10995: response regulator transcription factor [K07667]
H7F38_14155: GAF domain-containing protein [K07682; EC 2.7.13.3]
H7F38_18885: GAF domain-containing protein [K07682; EC 2.7.13.3]
H7F38_25325: two-component sensor histidine kinase [K07768; EC 2.7.13.3]
H7F38_19955: sensor histidine kinase [K07778; EC 2.7.13.3]
H7F38_07540: Crp/Fnr family transcriptional regulator [K10914]
H7F38_15040: low molecular weight phosphotyrosine protein phosphatase [K25307; EC 3.1.3.48]
H7F38_23280: low molecular weight phosphatase family protein [K25307; EC 3.1.3.48]
